# JAK-STAT signaling pathway - Bos javanicus (banteng)
KEGG pathway bjv04630
Organism: Bos javanicus (banteng) (Eukaryotes > Animals > Mammals > Artiodactyla)
Genes are placed on KEGG's reference pathway by orthology. The organism may not use every step.
Only part of this genome's gene assignments is listed here.
Class: Environmental Information Processing > Signal transduction

## Interactions and regulation (reference wiring, genes placed by orthology)
  IL2/IL7/IL9 activates the complex of IL2RA group (IL2RA, IL2RB, IL4R, IL7R, IL9R, IL15RA, IL21R, CRLF2) + JAK1/JAK3.
  The complex of IL2RA group + JAK1/JAK3 activates STAT1 group (STAT1, STAT3, STAT5A, STAT5B, STAT6) by phosphorylation.
  STAT1 group changes state to STAT1 group.
  STAT1 group induces expression of CISH, SOCS1 group (SOCS1, SOCS2, SOCS3, SOCS4, SOCS5), BCL2, BCL2L1, MCL1, PIM1, MYC, CCND1/CCND2/133227577 [CCND2], AOX1/133226993 [AOX] and GFAP.
  CISH inhibits STAT1 group, STAT5A/STAT5B, STAT1/STAT3/STAT6, STAT3, STAT3/STAT4, STAT3/STAT5A/STAT5B, STAT1/STAT2 and STAT1/STAT3.
  STAT3 changes state to STAT3.
  STAT3 induces expression of CISH, SOCS1 group, BCL2, BCL2L1, MCL1, PIM1, MYC, CCND1/CCND2/133227577 [CCND2], AOX1/133226993 [AOX] and GFAP.
  SOCS1 group inhibits JAK1/JAK3, JAK2, the complex of JAK1/JAK2 + TYK2, the complex of JAK1/JAK3 + TYK2, the complex of JAK2 + TYK2, the complex of JAK1 + TYK2 and JAK1/JAK2.
  JAK1/JAK3 activates PTPN11 and PIK3CD group (PIK3CD, PIK3CA, PIK3CB, PIK3R1, PIK3R3, PIK3R2) by phosphorylation.
  PIK3CD group indirectly activates AKT3/AKT2/AKT1.
  AKT3/AKT2/AKT1 indirectly activates MTOR.
  The complex of JAK1/JAK3 + TYK2 activates PTPN11 and PIK3CD group by phosphorylation.
  The complex of JAK1/JAK2 + TYK2 activates PTPN11 and PIK3CD group by phosphorylation.
  JAK2 activates PTPN11 and PIK3CD group by phosphorylation.
  The complex of JAK1 + TYK2 activates PTPN11 and PIK3CD group by phosphorylation.
  The complex of JAK2 + TYK2 activates PTPN11 and PIK3CD group by phosphorylation.
  JAK1/JAK2 activates PTPN11 and PIK3CD group by phosphorylation.
  STAT1/STAT3/STAT6 changes state to STAT1/STAT3/STAT6.
  STAT1/STAT3/STAT6 induces expression of CISH, SOCS1 group, BCL2, BCL2L1, MCL1, PIM1, MYC, CCND1/CCND2/133227577 [CCND2], AOX1/133226993 [AOX] and GFAP.
  STAT5A/STAT5B changes state to STAT5A/STAT5B.
  STAT5A/STAT5B induces expression of CISH, SOCS1 group, BCL2, BCL2L1, MCL1, PIM1, MYC, CCND1/CCND2/133227577 [CCND2], AOX1/133226993 [AOX] and GFAP.
  STAT1/STAT2 changes state to STAT1/STAT2.
  STAT1/STAT2 induces expression of CISH, SOCS1 group, BCL2, BCL2L1, MCL1, PIM1, MYC, CCND1/CCND2/133227577 [CCND2], AOX1/133226993 [AOX] and GFAP.
  STAT3/STAT5A/STAT5B changes state to STAT3/STAT5A/STAT5B.
  STAT3/STAT5A/STAT5B induces expression of CISH, SOCS1 group, BCL2, BCL2L1, MCL1, PIM1, MYC, CCND1/CCND2/133227577 [CCND2], AOX1/133226993 [AOX] and GFAP.
  STAT3/STAT4 changes state to STAT3/STAT4.
  STAT3/STAT4 induces expression of CISH, SOCS1 group, BCL2, BCL2L1, MCL1, PIM1, MYC, CCND1/CCND2/133227577 [CCND2], AOX1/133226993 [AOX] and GFAP.
  STAT1/STAT3 changes state to STAT1/STAT3.
  STAT1/STAT3 induces expression of CISH, SOCS1 group, BCL2, BCL2L1, MCL1, PIM1, MYC, CCND1/CCND2/133227577 [CCND2], AOX1/133226993 [AOX] and GFAP.
  STAT1/STAT3 changes state to STAT1/STAT3.
  STAT1/STAT3 induces expression of CISH, SOCS1 group, BCL2, BCL2L1, MCL1, PIM1, MYC, CCND1/CCND2/133227577 [CCND2], AOX1/133226993 [AOX] and GFAP.
  PTPN2 inhibits JAK1/JAK3, JAK2, the complex of JAK1/JAK2 + TYK2, the complex of JAK1/JAK3 + TYK2, the complex of JAK2 + TYK2, the complex of JAK1 + TYK2 and JAK1/JAK2 by dephosphorylation.
  IL5/CSF2 activates the complex of JAK2 + IL5RA/CSF2RA/CSF2RB.
  The complex of JAK2 + IL5RA/CSF2RA/CSF2RB activates STAT5A/STAT5B by phosphorylation.
  IL6 group (IL6, IL11, IL13, IL27, LIF, CNTF, 133238524 [CTF2]) activates the complex of JAK1/JAK2 + IL4R group (IL4R, IL6R, IL6ST, IL11RA, IL13RA1, IL13RA2, IL31RA, OSMR, CNTFR) + TYK2.
  The complex of JAK1/JAK2 + IL4R group + TYK2 activates STAT1/STAT3/STAT6 by phosphorylation.
  IL22 group (IL22, IL20, IL24, IL26) activates the complex of IL10RA group (IL10RA, IL10RB, IL20RA, IL20RB, IL22RA1, IL22RA2) + JAK1/JAK3 + TYK2.
  The complex of IL10RA group + JAK1/JAK3 + TYK2 activates STAT3 by phosphorylation.
  PTPN2 inhibits STAT1 group, STAT5A/STAT5B, STAT1/STAT3/STAT6, STAT3, STAT3/STAT4, STAT3/STAT5A/STAT5B, STAT1/STAT2 and STAT1/STAT3 by dephosphorylation.
  PIAS1 group (PIAS1, PIAS2, PIAS3, PIAS4) inhibits STAT1 group, STAT5A/STAT5B, STAT1/STAT3/STAT6, STAT3, STAT3/STAT4, STAT3/STAT5A/STAT5B, STAT1/STAT2 and STAT1/STAT3.
  IL12A/IL12B activates the complex of JAK2 + IL12RB1/IL12RB2/IL23R + TYK2.
  The complex of JAK2 + IL12RB1/IL12RB2/IL23R + TYK2 activates STAT3/STAT4 by phosphorylation.
  EPO/LEP/133232639 [GH] activates the complex of JAK2 + EPOR group (EPOR, GHR, PRLR, MPL, CSF3R, LEPR).
  The complex of JAK2 + EPOR group activates STAT3/STAT5A/STAT5B by phosphorylation.
  IFNE group (IFNE, IFNK, 133252533 [IFNA], 133253385 [IFNA], 133229870 [IFNL2_3], 133252515 [IFNW], 133252516 [IFNW], 133252523 [IFNW], 133252525 [IFNW]) activates the complex of JAK1 + IFNAR2/IFNLR1/IL10RB + TYK2.
  The complex of JAK1 + IFNAR2/IFNLR1/IL10RB + TYK2 activates STAT1/STAT2 by phosphorylation.
  CREBBP/EP300 activates STAT1 group, STAT5A/STAT5B, STAT1/STAT3/STAT6, STAT3, STAT3/STAT4, STAT3/STAT5A/STAT5B, STAT1/STAT2 and STAT1/STAT3.
  IFNG activates the complex of JAK1/JAK2 + IFNGR1/IFNGR2.
  The complex of JAK1/JAK2 + IFNGR1/IFNGR2 activates STAT1/STAT3 by phosphorylation.
  EGF/PDGFA activates the complex of JAK1/JAK2 + EGFR/PDGFRA/PDGFRB.
  The complex of JAK1/JAK2 + EGFR/PDGFRA/PDGFRB activates STAT1/STAT3 by phosphorylation.
  The complex of GRB2 + PTPN11 activates SOS2/SOS1.

## Genes
  AOX1 (133226985): aldehyde oxidase [K00157; EC 1.2.3.1]
  133226993: aldehyde oxidase [K00157; EC 1.2.3.1]
  PIK3CD (133227815): phosphatidylinositol-4,5-bisphosphate 3-kinase catalytic subunit alpha/beta/delta [K00922; EC 2.7.1.153]
  PIK3CA (133246704): phosphatidylinositol-4,5-bisphosphate 3-kinase catalytic subunit alpha/beta/delta [K00922; EC 2.7.1.153]
  PIK3CB (133249688): phosphatidylinositol-4,5-bisphosphate 3-kinase catalytic subunit alpha/beta/delta [K00922; EC 2.7.1.153]
  BCL2 (133237830): apoptosis regulator Bcl-2 [K02161]
  MCL1 (133241967): myeloid leukemia cell differntiation protein MCL-1 [K02539]
  PIK3R1 (133233505): phosphoinositide-3-kinase regulatory subunit alpha/beta/delta [K02649]
  PIK3R3 (133244661): phosphoinositide-3-kinase regulatory subunit alpha/beta/delta [K02649]
  PIK3R2 (133250392): phosphoinositide-3-kinase regulatory subunit alpha/beta/delta [K02649]
  SOS2 (133255258): son of sevenless [K03099]
  SOS1 (133256909): son of sevenless [K03099]
  EGF (133249260): epidermal growth factor [K04357]
  PDGFA (133238844): platelet-derived growth factor subunit A [K04359]
  EGFR (133234980): epidermal growth factor receptor [K04361; EC 2.7.10.1]
  PDGFRA (133249547): platelet-derived growth factor receptor alpha [K04363; EC 2.7.10.1]
  GRB2 (133232885): growth factor receptor-bound protein 2 [K04364]
  RAF1 (133235543): RAF proto-oncogene serine/threonine-protein kinase [K04366; EC 2.7.11.1]
  MYC (133260342): Myc proto-oncogene protein [K04377]
  JAK2 (133252625): Janus kinase 2 [K04447; EC 2.7.10.2]
  AKT3 (133227689): RAC serine/threonine-protein kinase [K04456; EC 2.7.11.1]
  AKT2 (133230605): RAC serine/threonine-protein kinase [K04456; EC 2.7.11.1]
  AKT1 (133234666): RAC serine/threonine-protein kinase [K04456; EC 2.7.11.1]
  CREBBP (133238183): E1A/CREB-binding protein [K04498; EC 2.3.1.48]
  EP300 (133248436): E1A/CREB-binding protein [K04498; EC 2.3.1.48]
  CCND1 (133241580): G1/S-specific cyclin-D1 [K04503]
  BCL2L1 (133259562): Bcl-2-like 1 (apoptosis regulator Bcl-X) [K04570]
  IFNG (133247575): interferon gamma [K04687]
  STAT3 (133232446): signal transducer and activator of transcription 3 [K04692]
  SOCS1 (133238242): suppressor of cytokine signaling 1 [K04694]
  SOCS2 (133247232): suppressor of cytokine signaling 2 [K04695]
  SOCS3 (133232803): suppressor of cytokine signaling 3 [K04696]
  SOCS4 (133254736): suppressor of cytokine signaling 4 [K04697]
  SOCS5 (133256973): suppressor of cytokine signaling 5 [K04698]
  CISH (133235708): cytokine inducible SH2-containing protein [K04701]
  PIM1 (133236192): proto-oncogene serine/threonine-protein kinase Pim-1 [K04702; EC 2.7.11.1]
  PIAS1 (133255681): E3 SUMO-protein ligase PIAS1 [K04706; EC 2.3.2.-]
  CSF2RB (133247922): cytokine receptor common subunit beta [K04738]
  IL6R (133240161): interleukin 6 receptor [K05055]
  IL11RA (133252949): interleukin 11 receptor alpha [K05056]
  OSMR (133233655): oncostatin M receptor [K05057]
  CNTFR (133252943): ciliary neurotrophic factor receptor [K05059]
  IL6ST (133233567): interleukin 6 signal transducer [K05060]
  CSF3R (133244838): granulocyte colony-stimulating factor receptor [K05061]
  LEPR (133244463): leptin receptor [K05062]
  IL12RB1 (133250393): interleukin 12 receptor beta-1 [K05063]
  IL12RB2 (133244446): interleukin 12 receptor beta-2 [K05064]
  IL23R (133244449): interleukin 23 receptor [K05065]
  CSF2RA (133242190): granulocyte-macrophage colony-stimulating factor receptor alpha [K05066]
  IL5RA (133235201): interleukin 5 receptor alpha [K05067]
  IL2RA (133258985): interleukin 2 receptor alpha [K05068]
  IL2RB (133247928): interleukin 2 receptor beta [K05069]
  IL4R (133238418): interleukin 4 receptor [K05071]
  IL7R (133233682): interleukin 7 receptor [K05072]
  IL9R (133238002): interleukin 9 receptor [K05073]
  IL15RA (133258984): interleukin 15 receptor alpha [K05074]
  IL21R (133238422): interleukin 21 receptor [K05075]
  IL13RA1 (133242308): interleukin 13 receptor alpha-1 [K05076]
  IL13RA2 (133243081): interleukin 13 receptor alpha-2 [K05077]
  CRLF2 (133242192): thymic stromal-derived lymphopoietin receptor [K05078]
  EPOR (133250703): erythropoietin receptor [K05079]
  GHR (133233630): growth hormone receptor [K05080]
  PRLR (133233684): prolactin receptor [K05081]
  MPL (133244705): thrombopoietin receptor [K05082]
  PDGFRB (133251480): platelet-derived growth factor receptor beta [K05089; EC 2.7.10.1]
  IFNAR2 (133245194): interferon receptor 2 [K05131]
  IFNGR1 (133254079): interferon gamma receptor 1 [K05132]
  IFNGR2 (133245968): interferon gamma receptor 2 [K05133]
  IL10RA (133261797): interleukin 10 receptor alpha [K05134]
  IL10RB (133245567): interleukin 10 receptor beta [K05135]
  IL20RA (133254076): interleukin 20 receptor alpha [K05136]
  IL20RB (133253942): interleukin 20 receptor beta [K05137]
  IL22RA1 (133233411): interleukin 22 receptor alpha 1 [K05138]
  IL22RA2 (133254078): interleukin 22 receptor alpha 2 [K05139]
  IFNLR1 (133233403): interferon lambda receptor 1 [K05140]
  IL6 (133245937): interleukin 6 [K05405]
  IL12A (133247901): interleukin 12A [K05406]
  133252533: interferon alpha-1-like [K05414]
  133253385: interferon alpha-G-like [K05414]
  IL11 (133231068): interleukin 11 [K05417]
  LIF (133229073): leukemia inhibitory factor [K05419]
  CNTF (133227128): ciliary neurotrophic factor [K05420]
  LEP (133246382): leptin [K05424]
  IL12B (133251573): interleukin 12B [K05425]
  CSF2 (133251986): granulocyte-macrophage colony-stimulating factor [K05427]
  IL5 (133252083): interleukin 5 [K05428]
  IL2 (133228652): interleukin 2 [K05429]
  IL7 (133260558): interleukin 7 [K05431]
  IL9 (133252045): interleukin 9 [K05432]
  IL13 (133250950): interleukin 13 [K05435]
  EPO (133238700): erythropoietin [K05437]
  133232639: growth hormone [K05438]
  133252515: interferon omega-1 [K05440]
  133252516: interferon omega-1-like [K05440]
  133252523: interferon omega-1-like [K05440]
  133252525: interferon omega-1-like [K05440]
  IFNK (133252479): interferon kappa [K05441]
  IFNE (133252505): interferon epsilon [K05442]
  IL22 (133248836): interleukin 22 [K05445]
  IL26 (133247574): interleukin 26 [K05446]
  GFAP (133232557): glial fibrillary acidic protein [K05640]
  MTOR (133227796): serine/threonine-protein kinase mTOR [K07203; EC 2.7.11.1]
  PTPN11 (133228911): tyrosine-protein phosphatase non-receptor type 11 [K07293; EC 3.1.3.48]
  133227577: G1/S-specific cyclin-D2 [K10151]
  CCND2 (133248290): G1/S-specific cyclin-D2 [K10151]
  JAK1 (133244473): Janus kinase 1 [K11217; EC 2.7.10.2]
  JAK3 (133250407): Janus kinase 3 [K11218; EC 2.7.10.2]
  TYK2 (133250650): non-receptor tyrosine-protein kinase TYK2 [K11219; EC 2.7.10.2]
  STAT1 (133261771): signal transducer and activator of transcription 1 [K11220]
  STAT2 (133247703): signal transducer and activator of transcription 2 [K11221]
  STAT4 (133261785): signal transducer and activator of transcription 4 [K11222]
  STAT5A (133232444): signal transducer and activator of transcription 5A [K11223]
  STAT5B (133232445): signal transducer and activator of transcription 5B [K11224]
  STAT6 (133247668): signal transducer and activator of transcription 6 [K11225]
  PIAS2 (133237711): E3 SUMO-protein ligase PIAS2 [K16063; EC 2.3.2.-]
  PIAS3 (133242486): E3 SUMO-protein ligase PIAS3 [K16064; EC 2.3.2.-]
  PIAS4 (133250872): E3 SUMO-protein ligase PIAS4 [K16065; EC 2.3.2.27]
  PTPN2 (133237672): tyrosine-protein phosphatase non-receptor type 2 [K18026; EC 3.1.3.48]
  IL27 (133238445): interleukin 27 subunit alpha [K22629]
  IL31RA (133233569): interleukin 31 receptor subunit alpha [K22630]
  IL20 (133227519): interleukin 20 [K22667]
  IL24 (133228273): interleukin 24 [K22668]
  133229870: interferon lambda 2/3 [K22669]
  133238524: cardiotrophin 2 [K24382]
